Organism: Ascochyta lentis. Proteins placed by automatic annotation (unreviewed entries).

Other members. Genes: EKO04_000566 (A0A8H7MMJ3)

Pathway: L-lysine degradation via saccharopine pathway (amino-acid degradation) in Ascochyta lentis.
